MapMan bin: Carbohydrate metabolism > sucrose metabolism > biosynthesis > cytosolic phosphoglucose isomerase
Species: Trifolium pratense
Database: MapMan bin assignment (PLAZA 5.0)
Identifier: 3.1.2.4
Parent bin: Carbohydrate metabolism > sucrose metabolism > biosynthesis

Genes assigned to this bin (1):
- TPR.G32590
